Pathway: Vitamin B6 metabolism - Archangium gephyra
KEGG pathway age00750
Organism: Archangium gephyra (Prokaryotes > Bacteria > Myxococcota > Archangium)
Genes are placed on KEGG's reference pathway by orthology. The organism may not use every step.
Class: Metabolism > Metabolism of cofactors and vitamins

Pyridoxal phosphate biosynthesis, erythrose-4P => pyridoxal-P (module M00124, partly present):
Step 1: D-Erythrose 4-phosphate <=> 4-Phospho-D-erythronate. Reaction R01825. No gene is listed for this step.
Step 2: 4-Phospho-D-erythronate <=> 2-Oxo-3-hydroxy-4-phosphobutanoate. Reaction R04210. No gene is listed for this step.
Step 3: 2-Oxo-3-hydroxy-4-phosphobutanoate <=> O-Phospho-4-hydroxy-L-threonine. O-Phospho-4-hydroxy-L-threonine + 2-Oxoglutarate <=> 2-Oxo-3-hydroxy-4-phosphobutanoate + L-Glutamate (R05085, EC 2.6.1.52). Catalysed by phosphoserine aminotransferase: AA314_03924.
Step 4: O-Phospho-4-hydroxy-L-threonine => 2-Amino-3-oxo-4-phosphonooxybutyrate. O-Phospho-4-hydroxy-L-threonine + NAD+ <=> 2-Amino-3-oxo-4-phosphonooxybutyrate + NADH + H+ (R05681, EC 1.1.1.262). Catalysed by 4-hydroxythreonine-4-phosphate dehydrogenase: AA314_01418.
Step 5: 2-Amino-3-oxo-4-phosphonooxybutyrate => 3-Amino-2-oxopropyl phosphate. 2-Amino-3-oxo-4-phosphonooxybutyrate <=> 3-Amino-2-oxopropyl phosphate + CO2 (R07406, EC 1.1.1.262). Catalysed by 4-hydroxythreonine-4-phosphate dehydrogenase: AA314_01418.
Step 6: 3-Amino-2-oxopropyl phosphate => Pyridoxine phosphate. 3-Amino-2-oxopropyl phosphate + 1-Deoxy-D-xylulose 5-phosphate <=> Pyridoxine phosphate + Orthophosphate + 2 H2O (R05838, EC 2.6.99.2). Catalysed by pyridoxine 5-phosphate synthase: AA314_04620.
Step 7: Pyridoxine phosphate => Pyridoxal phosphate. Pyridoxine phosphate + Oxygen <=> Hydrogen peroxide + Pyridoxal phosphate (R00278, EC 1.4.3.5). Catalysed by pyridoxamine 5'-phosphate oxidase: AA314_02587.

Further reactions:
* O-Phospho-4-hydroxy-L-threonine => 4-Hydroxy-L-threonine. O-Phospho-4-hydroxy-L-threonine + H2O <=> 4-Hydroxy-L-threonine + Orthophosphate (R05086, EC 4.2.3.1). Catalysed by threonine synthase: AA314_04822, AA314_09003.
* Pyridoxine <=> Pyridoxal. Pyridoxine + NADP+ <=> Pyridoxal + NADPH + H+ (R01708, EC 1.1.1.65). Catalysed by pyridoxine 4-dehydrogenase: AA314_01202.
* Pyridoxine <=> Pyridoxal. Pyridoxine + Oxygen <=> Pyridoxal + Hydrogen peroxide (R01711, EC 1.4.3.5). Catalysed by pyridoxamine 5'-phosphate oxidase: AA314_02587.
* Pyridoxamine phosphate => Pyridoxal phosphate. Pyridoxamine phosphate + H2O + Oxygen <=> Pyridoxal phosphate + Ammonia + Hydrogen peroxide (R00277, EC 1.4.3.5). Catalysed by pyridoxamine 5'-phosphate oxidase: AA314_02587.
* Pyridoxamine <=> Pyridoxal. Pyridoxamine + H2O + Oxygen <=> Pyridoxal + Ammonia + Hydrogen peroxide (R01710, EC 1.4.3.5). Catalysed by pyridoxamine 5'-phosphate oxidase: AA314_02587.
